Organism: Helianthus annuus
Source: MapMan bin assignment (PLAZA 5.0)

Genes assigned to this bin (1):
- HanXRQChr14g0431141

MapMan bin: Vesicle trafficking > post-Golgi trafficking > clathrin coated vesicle (CCV) machinery > AP-3 cargo adaptor complex > medium subunit mu (AP3M)
Identifier: 22.3.1.4.3
Parent bin: Vesicle trafficking > post-Golgi trafficking > clathrin coated vesicle (CCV) machinery > AP-3 cargo adaptor complex
